S-methyl-L-methionine cycle

Organism: Citrus sinensis
Source: SweetorangeCyc enzyme list, placed on PMN pathways by enzyme name (computationally predicted pathway/genome database)

Reaction steps:
1. S-adenosyl-L-methionine + L-methionine => S-adenosyl-L-homocysteine + S-methyl-L-methionine (EC 2.1.1.12; METHIONINE-S-METHYLTRANSFERASE-RXN)
   enzyme: methionine S-methyltransferase, encoded by ORANGE1.1G042087M.G, ORANGE1.1G043334M.G, ORANGE1.1G040208M.G
   follows step 2
2. L-homocysteine + S-methyl-L-methionine => 2 L-methionine + H+ (EC 2.1.1.10; MMUM-RXN)
   enzyme: homocysteine S-methyltransferase, encoded by ORANGE1.1G019107M.G, ORANGE1.1G020275M.G

Genes (5): ORANGE1.1G042087M.G, ORANGE1.1G043334M.G, ORANGE1.1G040208M.G, ORANGE1.1G019107M.G, ORANGE1.1G020275M.G

Identifier: PWY-5441
Synonyms: SMM cycle
Pathway class: L-methionine Salvage
Evidence in the reference record: experimental
References: PMID 12692340, 10747987

Summary (from the reference record of this pathway):
S-methylmethionine (SMM) is synthesized from methionine by methionine S-methyltransferase (MMT), a unique enzyme to plants. SMM has been hypothesized to be an essential methyl donor or transport form of sulfur. These remain to be tested. The SMM cycle has been hypothesized to rectify overshoots in the conversion of free methionine required for protein biosynthesis to adenosylmethionine in the SAM cycle (S-adenosyl-L-methionine cycle II) by providing a way to convert the methionine moiety locked up in adenosylmethionine back to free methionine. Alternatively, the SMM cycle has been hypothesized to regulate the cellular adenosylmethionine level hence the methylation ratio. Characterization of an Arabidopsis MMT knock-out mutant, which has a significant higher level of adenosylmethionine content and unaltered free methionine pool, indicates the SMM cycle contributes to regulation of cellular methylation ratio rather than preventing depletion of free methionine. SMM cycle operates through out the plant, and consumes one-half of the adenosylmethionine produced in the Arabidopsis leaves.
